# GRIA3
Organism: Pan troglodytes

Ligands in cell-cell communication lists:
- PRRT1: listed by ConnectomeDB2025; inferred from the human pair; PMID 34408636